L-valine biosynthesis in Pseudomonas fildesensis

Class: Amino-acid biosynthesis. Proteins placed by automatic annotation (unreviewed entries).

Sub-pathway: L-valine from pyruvate
Step 1 of 4: acetolactate synthase (EC 2.2.1.6). Genes: ilvH (ACR52_12310, A0A0J8FYB5), ACR52_12315 (A0A0J8G4J2)
  2 pyruvate + H(+) = (2S)-2-acetolactate + CO2 [RHEA:25249]
Step 2 of 4: ketol-acid reductoisomerase (NADP(+)) (EC 1.1.1.86); ketol-acid reductoisomerase [NAD(P)(+)] (EC 1.1.1.383). Genes: ilvC (ACR52_12305, A0A0J8IU97)
  (2R)-2,3-dihydroxy-3-methylbutanoate + NADP(+) = (2S)-2-acetolactate + NADPH + H(+) [RHEA:22068]
  (2R,3R)-2,3-dihydroxy-3-methylpentanoate + NADP(+) = (S)-2-ethyl-2-hydroxy-3-oxobutanoate + NADPH + H(+) [RHEA:13493]
Step 3 of 4: dihydroxy-acid dehydratase (EC 4.2.1.9). Genes: ilvD (ACR52_07710, A0A0J8G691)
  (2R)-2,3-dihydroxy-3-methylbutanoate = 3-methyl-2-oxobutanoate + H2O [RHEA:24809]
  (2R,3R)-2,3-dihydroxy-3-methylpentanoate = (S)-3-methyl-2-oxopentanoate + H2O [RHEA:27694]
Step 4 of 4: branched-chain-amino-acid transaminase (EC 2.6.1.42). Genes: ACR52_01020 (A0A0J8IYV6)
  L-leucine + 2-oxoglutarate = 4-methyl-2-oxopentanoate + L-glutamate [RHEA:18321]
  L-valine + 2-oxoglutarate = 3-methyl-2-oxobutanoate + L-glutamate [RHEA:24813]
  L-isoleucine + 2-oxoglutarate = (S)-3-methyl-2-oxopentanoate + L-glutamate [RHEA:24801]
